Pathway: Glycerophospholipid metabolism - Gordonia iterans
KEGG pathway git00564
Organism: Gordonia iterans (Prokaryotes > Bacteria > Actinomycetota > Gordonia)
Genes are placed on KEGG's reference pathway by orthology. The organism may not use every step.
Class: Metabolism > Lipid metabolism

## Phosphatidylethanolamine (PE) biosynthesis, PA => PS => PE (module M00093, complete in this genome)
1. Phosphatidate => CDP-diacylglycerol. CTP + Phosphatidate <=> Diphosphate + CDP-diacylglycerol (R01799, EC 2.7.7.41). Catalysed by phosphatidate cytidylyltransferase: C6V83_09025.
2. CDP-diacylglycerol => Phosphatidylserine. CDP-diacylglycerol + L-Serine <=> CMP + Phosphatidylserine (R01800, EC 2.7.8.8). Catalysed by CDP-diacylglycerol---serine O-phosphatidyltransferase: C6V83_17735.
3. Phosphatidylserine => Phosphatidylethanolamine. Phosphatidylserine <=> Phosphatidylethanolamine + CO2 (R02055, EC 4.1.1.65). Catalysed by phosphatidylserine decarboxylase: C6V83_17730.

## Further reactions
sn-Glycero-3-phosphocholine => sn-Glycerol 3-phosphate + Choline. sn-Glycero-3-phosphocholine + H2O <=> Choline + sn-Glycerol 3-phosphate (R01030, EC 3.1.4.46). Catalysed by glycerophosphoryl diester phosphodiesterase: C6V83_01915.
sn-Glycerol 3-phosphate <=> Glycerone phosphate. sn-Glycerol 3-phosphate + NAD+ <=> Glycerone phosphate + NADH + H+ (R00842, EC 1.1.1.94). Catalysed by glycerol-3-phosphate dehydrogenase (NAD(P)+): C6V83_14095.
1-Acyl-sn-glycerol 3-phosphate => Phosphatidate. Phosphatidate + CoA <=> 1-Acyl-sn-glycerol 3-phosphate + Acyl-CoA (R02241, EC 2.3.1.51). Catalysed by 1-acyl-sn-glycerol-3-phosphate acyltransferase: C6V83_12875.
sn-Glycerol 3-phosphate <=> Glycerone phosphate. sn-Glycerol 3-phosphate + NADP+ <=> Glycerone phosphate + NADPH + H+ (R00844, EC 1.1.1.94). Catalysed by glycerol-3-phosphate dehydrogenase (NAD(P)+): C6V83_14095.
sn-Glycerol 3-phosphate <=> Glycerone phosphate. sn-Glycerol 3-phosphate + FAD <=> Glycerone phosphate + FADH2 (R00848, EC 1.1.5.3). Catalysed by glycerol-3-phosphate dehydrogenase: C6V83_07015.
sn-Glycerol 3-phosphate => 1-Acyl-sn-glycerol 3-phosphate. sn-Glycerol 3-phosphate + Acyl-CoA <=> 1-Acyl-sn-glycerol 3-phosphate + CoA (R00851, EC 2.3.1.15). Catalysed by glycerol-3-phosphate O-acyltransferase: C6V83_08165.
sn-Glycero-3-phosphoethanolamine => Ethanolamine + sn-Glycerol 3-phosphate. sn-Glycero-3-phosphoethanolamine + H2O <=> Ethanolamine + sn-Glycerol 3-phosphate (R01470, EC 3.1.4.46). Catalysed by glycerophosphoryl diester phosphodiesterase: C6V83_01915.
CDP-diacylglycerol => Phosphatidylglycerophosphate. CDP-diacylglycerol + sn-Glycerol 3-phosphate <=> CMP + Phosphatidylglycerophosphate (R01801, EC 2.7.8.5). Catalysed by CDP-diacylglycerol---glycerol-3-phosphate 3-phosphatidyltransferase: pgsA (C6V83_09490).
CDP-diacylglycerol + Phosphatidylglycerol => Cardiolipin. Phosphatidylglycerol + CDP-diacylglycerol <=> Cardiolipin + CMP (R02030, EC 2.7.8.41). Catalysed by cardiolipin synthase (CMP-forming): C6V83_11780.

## Modules complete in this genome
Phosphatidylethanolamine (PE) biosynthesis, PA => PS => PE (M00093)
